# Aminobenzoate degradation - Mycolicibacterium psychrotolerans
KEGG pathway mpsc00627
Organism: Mycolicibacterium psychrotolerans (Prokaryotes > Bacteria > Actinomycetota > Mycolicibacterium)
Projected from a reference pathway through KEGG orthologs, so not all of it need apply to this organism.
Class: Metabolism > Xenobiotics biodegradation and metabolism

## Reactions
  Benzoyl phosphate => Benzoate. Benzoyl phosphate + H2O <=> Benzoate + Orthophosphate (R01421, EC 3.6.1.7). Catalysed by acylphosphatase: acyP (MPSYJ_44960).
  Crotonoyl-CoA => (S)-3-Hydroxybutanoyl-CoA. (S)-3-Hydroxybutanoyl-CoA <=> Crotonoyl-CoA + H2O (R03026, EC 4.2.1.17). Catalysed by enoyl-CoA hydratase: MPSYJ_21720, MPSYJ_27270, echA12 (MPSYJ_39490), echA17 (MPSYJ_45700).
  Thiobenzamide => Thiobenzamide S-oxide. Thiobenzamide + Oxygen + NADPH + H+ <=> Thiobenzamide S-oxide + NADP+ + H2O (R07836, EC 1.14.13.-). Catalysed by monooxygenase: ethA_1 (MPSYJ_03750), ethA_2 (MPSYJ_11960).
  Thiobenzamide S-oxide => Thiobenzamide S,S-dioxide. Thiobenzamide S-oxide + NADPH + H+ + Oxygen <=> Thiobenzamide S,S-dioxide + NADP+ + H2O (R07837, EC 1.14.13.-). Catalysed by monooxygenase: ethA_1, ethA_2.
  Benzonitrile => Benzamide. Benzonitrile + H2O <=> Benzamide (R05596, EC 4.2.1.84). Catalysed by nitrile hydratase subunit alpha: nthA (MPSYJ_21200); nitrile hydratase subunit beta: MPSYJ_21190.
  Benzamide => Benzoate. Benzamide + H2O <=> Benzoate + Ammonia (R05590, EC 3.5.1.4). Catalysed by amidase: MPSYJ_10290, MPSYJ_29440, MPSYJ_35100, MPSYJ_44530.
